Heme A biosynthesis in Flavobacterium amnicola

Class: Porphyrin-containing compound metabolism. Proteins placed by automatic annotation (unreviewed entries).

Sub-pathway: heme A from heme O
Step 1 of 1: heme a synthase (EC 1.17.99.9). Genes: ctaA (EQG63_06515, A0A4Q1K3F6)
  Fe(II)-heme o + 2 A + H2O = Fe(II)-heme a + 2 AH2 [RHEA:63388]
